Gluconeogenesis in Rhodopseudomonas palustris CGA009

Genome GCF_000195775.2 (Alphaproteobacteria); 4 of 6 orthologous groups present.

- PpsA, Phosphoenolpyruvate synthase/pyruvate phosphate dikinase (COG0574; EC 2.7.9.1;EC 2.7.9.2): TX73_RS05400 (WP_042440827.1, 1008 aa)
  pyruvate + phosphate + ATP = phosphoenolpyruvate + AMP + diphosphate + H(+); pyruvate + ATP + H2O = phosphoenolpyruvate + AMP + phosphate + 2 H(+)
- PckA, Phosphoenolpyruvate carboxykinase, ATP-dependent (COG1866; EC 4.1.1.49): TX73_RS01865 (WP_011155928.1, 537 aa)
  oxaloacetate + ATP = phosphoenolpyruvate + ADP + CO2
- Fbp, Fructose-1,6-bisphosphatase (COG0158; EC 3.1.3.11): TX73_RS24120 (WP_011160177.1, 343 aa)
  beta-D-fructose 1,6-bisphosphate + H2O = beta-D-fructose 6-phosphate + phosphate
- SuhB, Archaeal fructose-1,6-bisphosphatase (COG0483; EC 3.1.3.11): TX73_RS04655 (WP_012494569.1, 260 aa), TX73_RS04830 (WP_011156472.1, 262 aa), TX73_RS05935 (WP_042440838.1, 271 aa)
  beta-D-fructose 1,6-bisphosphate + H2O = beta-D-fructose 6-phosphate + phosphate
Not found in this genome: PckG (COG1274), FbpC (COG3855)
